# Predicted complex KLF13-NCOA5-PPHLN1-RBM12B and others
Organism: Homo sapiens
Complex Portal accession: CPX-21687

Components:
YLPM1 (YLP motif-containing protein 1, UniProt P49750)
RBM6 (RNA-binding protein 6, UniProt P78332)
ZNF638 (Zinc finger protein 638, UniProt Q14966)
RBM12B (RNA-binding protein 12B, UniProt Q8IXT5)
PPHLN1 (Periphilin-1, UniProt Q8NEY8)
NCOA5 (Nuclear receptor coactivator 5, UniProt Q9HCD5)
SLTM (SAFB-like transcription modulator, UniProt Q9NWH9)
SCAF8 (SR-related and CTD-associated factor 8, UniProt Q9UPN6)
KLF13 (Krueppel-like factor 13, UniProt Q9Y2Y9)

hu.MAP: huMAP3_09569.1
Evidence: machine learning method evidence used in automatic assertion (ECO:0008004)